# Retinol metabolism - Ahaetulla prasina (Asian vine snake)
KEGG pathway apri00830
Organism: Ahaetulla prasina (Asian vine snake) (Eukaryotes > Animals > Reptiles > Squamata)
Derived from the reference map by orthology, which does not show that the pathway is active here.
Class: Metabolism > Metabolism of cofactors and vitamins

## Reactions
* Retinal => Retinoate. Retinal + NAD+ + H2O <=> Retinoate + NADH + H+ (R02123, EC 1.2.1.36). Catalysed by retinal dehydrogenase: ALDH1A3 (131184521), ALDH1A2 (131184894), ALDH1A1 (131191570).
* Retinoate => all-trans-Retinoyl-beta-glucuronide. Retinoate + UDP-glucuronate <=> all-trans-Retinoyl-beta-glucuronide + UDP (R02902, EC 2.4.1.17). Catalysed by glucuronosyltransferase: 131198482.
* Retinoate => all-trans-18-Hydroxyretinoic acid. Retinoate + [Reduced NADPH---hemoprotein reductase] + Oxygen <=> all-trans-18-Hydroxyretinoic acid + [Oxidized NADPH---hemoprotein reductase] + H2O (R08390, EC 1.14.14.1, 1.14.14.-). Catalysed by cytochrome P450 family 2 subfamily C: 131190555, 131190557; cytochrome P450 family 3 subfamily A: 131185220, 131185221, 131185343; cytochrome P450 family 26 subfamily A: 131200815; cytochrome P450 family 26 subfamily B: 131203043; cytochrome P450 family 26 subfamily C: 131200878; cytochrome P450 family 2 subfamily C8: 131192456.
* Retinoate => all-trans-5,6-Epoxyretinoic acid. Retinoate + NADPH + H+ + Oxygen <=> all-trans-5,6-Epoxyretinoic acid + NADP+ + H2O (R08391, EC 1.14.14.1). Catalysed by cytochrome P450 family 3 subfamily A: 131185220, 131185221, 131185343.
* Retinoate => all-trans-4-Hydroxyretinoic acid. Retinoate + [Reduced NADPH---hemoprotein reductase] + Oxygen <=> all-trans-4-Hydroxyretinoic acid + [Oxidized NADPH---hemoprotein reductase] + H2O (R08392, EC 1.14.14.1, 1.14.14.-). Catalysed by cytochrome P450 family 2 subfamily C: 131190555, 131190557; cytochrome P450 family 2 subfamily W1: 131185090; cytochrome P450 family 3 subfamily A: 131185220, 131185221, 131185343; cytochrome P450 family 26 subfamily A: 131200815; cytochrome P450 family 26 subfamily B: 131203043; cytochrome P450 family 26 subfamily C: 131200878; cytochrome P450 family 2 subfamily C8: 131192456.
* Retinal => Retinoate. Retinal + Oxygen + H2O <=> Retinoate + Hydrogen peroxide (R02125, EC 1.2.3.1). Catalysed by aldehyde oxidase: AOX1 (131200566).
* 11-cis-Retinal <=> 11-cis-Retinol. 11-cis-Retinol + NAD+ <=> 11-cis-Retinal + NADH + H+ (R03048, EC 1.1.1.315, 1.1.1.-). Catalysed by 11-cis-retinol dehydrogenase / 3alpha-hydroxysteroid dehydrogenase: RDH5 (131191149); retinol dehydrogenase 10: RDH10 (131194284).
* 11-cis-Retinol => 11-cis-Retinyl palmitate. Palmitoyl-CoA + 11-cis-Retinol <=> CoA + 11-cis-Retinyl palmitate (R08381, EC 2.3.1.76). Catalysed by diacylglycerol O-acyltransferase 1: DGAT1 (131194140).
* 11-cis-Retinol => 11-cis-Retinyl palmitate. Palmitoylphosphatidylcholine + 11-cis-Retinol <=> 11-cis-Retinyl palmitate + 2-Acyl-sn-glycero-3-phosphocholine (R08389, EC 2.3.1.135). Catalysed by phosphatidylcholine-retinol O-acyltransferase: LRAT (131202790).
* 11-cis-Retinal <=> 11-cis-Retinol. 11-cis-Retinol + NADP+ <=> 11-cis-Retinal + NADPH + H+ (R08380, EC 1.1.1.-). Catalysed by retinol dehydrogenase 10: RDH10.
* 9-cis-Retinol <=> 9-cis-Retinal. 9-cis-Retinol + NAD+ <=> 9-cis-Retinal + NADH + H+ (R08382, EC 1.1.1.315). Catalysed by 11-cis-retinol dehydrogenase / 3alpha-hydroxysteroid dehydrogenase: RDH5.
* 9-cis-Retinal => 9-cis-Retinoic acid. 9-cis-Retinal + Oxygen + H2O <=> 9-cis-Retinoic acid + Hydrogen peroxide (R08384, EC 1.2.3.1). Catalysed by aldehyde oxidase: AOX1.
* 9-cis-Retinal => 9-cis-Retinoic acid. 9-cis-Retinal + NAD+ + H2O <=> 9-cis-Retinoic acid + NADH + H+ (R08385, EC 1.2.1.36). Catalysed by retinal dehydrogenase: ALDH1A3, ALDH1A2, ALDH1A1.
* 9-cis-Retinol <=> 9-cis-Retinal. 9-cis-Retinol + NADP+ <=> 9-cis-Retinal + NADPH + H+ (R08383, EC 1.1.1.-). Catalysed by dehydrogenase/reductase SDR family member 4: 131197820; retinol dehydrogenase 12: 131187510.
* Retinol <=> Retinal. Retinol + NAD+ <=> Retinal + NADH + H+ (R02124, EC 1.1.1.1, 1.1.1.105). Catalysed by S-(hydroxymethyl)glutathione dehydrogenase / alcohol dehydrogenase: 131202862; retinol dehydrogenase / 3alpha-hydroxysteroid dehydrogenase: DHRS9 (131202288); 17beta-estradiol 17-dehydrogenase / all-trans-retinol dehydrogenase (NAD+) / 3alpha(17beta)-hydroxysteroid dehydrogenase (NAD+): 131192991, HSD17B6 (131193302); alcohol dehydrogenase 1/7: 131203427, 131203428; all-trans-retinol dehydrogenase (NAD+): SDR16C5 (131194226); dehydrogenase/reductase SDR family member 7C: DHRS7C (131192581).
* Retinol => Retinyl ester. Acyl-CoA + Retinol <=> CoA + Retinyl ester (R02366, EC 2.3.1.76). Catalysed by diacylglycerol O-acyltransferase 1: DGAT1.
* Retinyl ester => Retinol. Retinyl palmitate + H2O <=> Retinol + Hexadecanoic acid (R02368, EC 3.1.1.-). Catalysed by patatin-like phospholipase domain-containing protein 4: PNPLA4 (131199892).
* Retinol <=> Retinyl palmitate. Palmitoyl-CoA + Retinol <=> CoA + Retinyl palmitate (R02367, EC 2.3.1.76). Catalysed by diacylglycerol O-acyltransferase 1: DGAT1.
* Retinol <=> Retinal. Retinol + NADP+ <=> Retinal + NADPH + H+ (R08379, EC 1.1.1.300, 1.1.1.-). Catalysed by short-chain dehydrogenase/reductase 3: DHRS3 (131187147); dehydrogenase/reductase SDR family member 4: 131197820; retinol dehydrogenase 8: RDH8 (131192375), 131193585; retinol dehydrogenase 10: RDH10; retinol dehydrogenase 12: 131187510.
* Retinol => Retinyl ester. Phosphatidylcholine + Retinol <=> 2-Acyl-sn-glycero-3-phosphocholine + Retinyl ester (R08387, EC 2.3.1.135). Catalysed by phosphatidylcholine-retinol O-acyltransferase: LRAT.
* Retinyl ester => 11-cis-Retinol. Retinyl ester + H2O <=> 11-cis-Retinol + Fatty acid (R08388, EC 3.1.1.64). Catalysed by retinoid isomerohydrolase / lutein isomerase: RPE65 (131195037).
* Retinol => all-trans-3,4-Didehydroretinol. Retinol + 2 Reduced adrenal ferredoxin + 2 H+ + Oxygen <=> all-trans-3,4-Didehydroretinol + 2 Oxidized adrenal ferredoxin + 2 H2O (R11952, EC 1.14.19.53). Catalysed by all-trans-retinol 3,4-desaturase: 131189329.
